Lysine degradation - Fimbriimonas ginsengisoli
KEGG pathway fgi00310
Organism: Fimbriimonas ginsengisoli (Prokaryotes > Bacteria > Armatimonadota > Fimbriimonas)
The steps and any description are KEGG's general ones. This genome's genes are matched to them by orthology.
Class: Metabolism > Amino acid metabolism

[Reactions]
* Acetoacetyl-CoA => Acetyl-CoA. 2 Acetyl-CoA <=> CoA + Acetoacetyl-CoA (R00238, EC 2.3.1.9). Catalysed by acetyl-CoA C-acetyltransferase: OP10G_3501.
* Enzyme N6-(dihydrolipoyl)lysine => Enzyme N6-(lipoyl)lysine. Enzyme N6-(dihydrolipoyl)lysine + NAD+ <=> Enzyme N6-(lipoyl)lysine + NADH + H+ (R07618, EC 1.8.1.4). Catalysed by dihydrolipoyl dehydrogenase: OP10G_0848.
* Cadaverine => 5-Aminopentanal. Cadaverine + 2-Oxoglutarate <=> 5-Aminopentanal + L-Glutamate (R12214, EC 2.6.1.82). Catalysed by putrescine aminotransferase: OP10G_4473.
* 4-Trimethylammoniobutanal => 4-Trimethylammoniobutanoate. 4-Trimethylammoniobutanal + NAD+ + H2O <=> 4-Trimethylammoniobutanoate + NADH + H+ (R03283, EC 1.2.1.3). Catalysed by aldehyde dehydrogenase (NAD+): OP10G_1997, OP10G_4534.
